One subsystem of 2763664.3 (emmamglass/ProbioticsAndWomensHealth), a genome-scale metabolic model of Jutongia hominis: 16 reactions and 25 genes.
The model file names no subsystems; reactions are grouped by the subsystem or pathway that their identifiers have in BiGG, VMH, KEGG or MetaCyc, so a group may be only a fragment of its pathway.
The model names genes by KEGG entries, such as tfr:BR63_12240. These are probably homologs, not this organism's own genes.

- 2-Oxosuccinamate + H2O ⇌ NH3 + Oxaloacetate in the cytosol. 2-Oxosuccinamate amidohydrolase (EC 3.5.1.-, 3.5.1.3), encoded by tfr:BR63_12240 or trm:JO41_05385.
- 2-Oxoglutarate + L-Aspartate ⇌ L-Glutamate + Oxaloacetate in the cytosol. 2-oxoglutarate-glutamate aminotransferase (EC 2.6.1.1), encoded by anr:Ana3638_17900 or anr:Ana3638_01860.
- ATP + NH3 + L-Glutamate → L-Glutamine + ADP + Phosphate + H+ in the cytosol. Glutamate-Ammonia Ligase (EC 6.3.1.2), encoded by anr:Ana3638_11210 or acel:acsn021_21570.
- D-fructose-6-phosphate + L-Glutamine ⇌ D-Glucosamine phosphate + L-Glutamate in the cytosol. Glucosamine--Fructose-6-Phosphate Aminotransferase (Isomerizing) (EC 2.6.1.16), encoded by cct:CC1_14260.
- 2-Oxoglutarate + L-Alanine ⇌ Pyruvate + L-Glutamate in the cytosol. ALT (EC 2.6.1.2), encoded by ere:EUBREC_1366.
- L-Alanine + Glyoxalate ⇌ Pyruvate + Glycine in the cytosol. Alanine--Glyoxylate Aminotransferase (EC 2.6.1.44), encoded by pcl:Pcal_1612.
- NADP + 2 L-Glutamate ⇌ NADPH + 2-Oxoglutarate + L-Glutamine + H+ in the cytosol. GOGAT (EC 1.4.1.13), encoded by phx:KGNDJEFE_01414 or acac:EYQ97_10215 or bbay:A4V04_07485 or anr:Ana3638_11265 or cpy:Cphy_2934.
- 2-Oxoglutaramate + H2O ⇌ 2-Oxoglutarate + NH3 in the cytosol. 2-Oxoglutaramate amidohydrolase (EC 3.5.1.-, 3.5.1.111, 3.5.1.3), encoded by tfr:BR63_12240 or trm:JO41_05385.
- H2O + NADP + L-Glutamate ⇌ NADPH + NH3 + 2-Oxoglutarate + H+ in the cytosol. Glutamate Dehydrogenase 2 (EC 1.4.1.3, 1.4.1.4), encoded by phx:KGNDJEFE_01414 or acac:EYQ97_10215 or bbay:A4V04_07485 or anr:Ana3638_11265 or dor:Desor_2680 or cpy:Cphy_2934 or mbj:KQ51_01037.
- H2O + NAD + L-Glutamate ⇌ NADH + NH3 + 2-Oxoglutarate + H+ in the cytosol. L-Glutamate:NAD+ oxidoreductase (deaminating) (EC 1.4.1.2, 1.4.1.3, 1.4.1.4), encoded by dor:Desor_2680.
- H2O + L-Glutamine → NH3 + L-Glutamate in the cytosol. GLUN (EC 3.5.1.2, 3.5.1.38, 6.3.5.4), encoded by hht:F506_08165 or ctc:CTC_01706 or acel:acsn021_34510 or eel:EUBELI_20411 or haxi:HAALTHF_04080n.
- H2O + ATP + L-Aspartate + L-Glutamine → PPi + AMP + L-Glutamate + 2 H+ + L-Asparagine in the cytosol. AS (EC 6.3.5.4), encoded by lacy:A4V08_33420.
- L-Asparagine + H2O → NH3 + L-Aspartate in the cytosol. ASNN (EC 3.5.1.1, 3.5.1.38), encoded by hht:F506_08165.
- L-Aspartate ⇌ NH3 + Fumarate in the cytosol. L-Aspartate ammonia-lyase (EC 3.5.1.38, 4.3.1.1), encoded by slr:L21SP2_1966.
- H2O + O2 + L-Aspartate → NH3 + H2O2 + Oxaloacetate in the cytosol. L-ASPARTATE-OXIDASE-RXN (EC 1.4.3.16, 1.4.3.2), encoded by ehl:EHLA_3053.
- ATP + L-Aspartate + Citrulline → L-Argininosuccinate + PPi + AMP + 2 H+ in the cytosol. ARGSS (EC 6.3.4.5), encoded by csh:Closa_3289.

Subsystem: Alanine, aspartate and glutamate metabolism